Organism: Phalacrocorax carbo. Proteins placed by automatic annotation (unreviewed entries).

Member: diacylglycerol kinase (ATP) (EC 2.7.1.107). Genes: N336_01428 (A0A093R3J1)
  a 1,2-diacyl-sn-glycerol + ATP = a 1,2-diacyl-sn-glycero-3-phosphate + ADP + H(+) [RHEA:10272]
  1,2-di-(9Z-octadecenoyl)-sn-glycerol + ATP = 1,2-di-(9Z-octadecenoyl)-sn-glycero-3-phosphate + ADP + H(+) [RHEA:40327]
Member: diacylglycerol kinase (ATP) (EC 2.7.1.107); acylglycerol kinase (EC 2.7.1.94); ceramide kinase (EC 2.7.1.138). Genes: N336_04141 (A0A093QSG7)
  a 1,2-diacyl-sn-glycerol + ATP = a 1,2-diacyl-sn-glycero-3-phosphate + ADP + H(+) [RHEA:10272]
  1,2-di-(9Z-octadecenoyl)-sn-glycerol + ATP = 1,2-di-(9Z-octadecenoyl)-sn-glycero-3-phosphate + ADP + H(+) [RHEA:40327]
  a monoacylglycerol + ATP = a monoacyl-sn-glycero-3-phosphate + ADP + H(+) [RHEA:19293]
  a 1-acyl-sn-glycerol + ATP = a 1-acyl-sn-glycero-3-phosphate + ADP + H(+) [RHEA:33747]
  1-(5Z,8Z,11Z,14Z-eicosatetraenoyl)-sn-glycerol + ATP = 1-(5Z,8Z,11Z,14Z-eicosatetraenoyl)-sn-glycero-3-phosphate + ADP + H(+) [RHEA:43328]
  1-(9Z-octadecenoyl)-sn-glycerol + ATP = 1-(9Z-octadecenoyl)-sn-glycero-3-phosphate + ADP + H(+) [RHEA:41079]
  an N-acylsphing-4-enine + ATP = an N-acylsphing-4-enine 1-phosphate + ADP + H(+) [RHEA:17929]
  a 2-acylglycerol + ATP = a 2-acyl-sn-glycerol 3-phosphate + ADP + H(+) [RHEA:39847]
  1-hexadecanoyl-sn-glycerol + ATP = 1-hexadecanoyl-sn-glycero-3-phosphate + ADP + H(+) [RHEA:43308]
  N-(hexanoyl)sphing-4-enine + ATP = N-hexanoylsphing-4-enine 1-phosphate + ADP + H(+) [RHEA:43312]
  2-(5Z,8Z,11Z,14Z-eicosatetraenoyl)-glycerol + ATP = 2-(5Z,8Z,11Z,14Z-eicosatetraenoyl)-sn-glycero-3-phosphate + ADP + H(+) [RHEA:43316]
Member: diacylglycerol kinase (ATP) (EC 2.7.1.107). Genes: N336_05678 (A0A093PNE3)
  1,2-di-(9Z-octadecenoyl)-sn-glycerol + ATP = 1,2-di-(9Z-octadecenoyl)-sn-glycero-3-phosphate + ADP + H(+) [RHEA:40327]
  a 1,2-diacyl-sn-glycerol + ATP = a 1,2-diacyl-sn-glycero-3-phosphate + ADP + H(+) [RHEA:10272]
Member: diacylglycerol kinase (ATP) (EC 2.7.1.107). Genes: N336_01045 (A0A093PMU8)
  1,2-di-(9Z-octadecenoyl)-sn-glycerol + ATP = 1,2-di-(9Z-octadecenoyl)-sn-glycero-3-phosphate + ADP + H(+) [RHEA:40327]
  a 1,2-diacyl-sn-glycerol + ATP = a 1,2-diacyl-sn-glycero-3-phosphate + ADP + H(+) [RHEA:10272]
  1-octadecanoyl-2-(5Z,8Z,11Z,14Z-eicosatetraenoyl)-sn-glycerol + ATP = 1-octadecanoyl-2-(5Z,8Z,11Z,14Z-eicosatetraenoyl)-sn-glycero-3-phosphate + ADP + H(+) [RHEA:40323]
Member: diacylglycerol kinase (ATP) (EC 2.7.1.107). Genes: N336_00505 (A0A093T1I8)
  1,2-di-(9Z-octadecenoyl)-sn-glycerol + ATP = 1,2-di-(9Z-octadecenoyl)-sn-glycero-3-phosphate + ADP + H(+) [RHEA:40327]
  a 1,2-diacyl-sn-glycerol + ATP = a 1,2-diacyl-sn-glycero-3-phosphate + ADP + H(+) [RHEA:10272]
  1-octadecanoyl-2-(5Z,8Z,11Z,14Z-eicosatetraenoyl)-sn-glycerol + ATP = 1-octadecanoyl-2-(5Z,8Z,11Z,14Z-eicosatetraenoyl)-sn-glycero-3-phosphate + ADP + H(+) [RHEA:40323]
  1,2-didecanoyl-sn-glycerol + ATP = 1,2-didecanoyl-sn-glycero-3-phosphate + ADP + H(+) [RHEA:43428]

Pathway: glycerolipid metabolism (lipid metabolism) in Phalacrocorax carbo.
